Pathway: Aminoacyl-tRNA biosynthesis - Streptomyces globisporus
KEGG pathway sgb00970
Organism: Streptomyces globisporus (Prokaryotes > Bacteria > Actinomycetota > Streptomyces)
The steps and any description are KEGG's general ones. This genome's genes are matched to them by orthology.
Class: Genetic Information Processing > Translation

Reactions:
* L-Tyrosine => L-Tyrosyl-tRNA(Tyr). ATP + L-Tyrosine + tRNA(Tyr) <=> AMP + Diphosphate + L-Tyrosyl-tRNA(Tyr) (R02918, EC 6.1.1.1). Catalysed by tyrosyl-tRNA synthetase: WQO_06930.
* L-Alanine => L-Alanyl-tRNA. ATP + L-Alanine + tRNA(Ala) <=> AMP + Diphosphate + L-Alanyl-tRNA (R03038, EC 6.1.1.7). Catalysed by alanyl-tRNA synthetase: WQO_05225, WQO_16185.
* L-Arginine => L-Arginyl-tRNA(Arg). ATP + L-Arginine + tRNA(Arg) <=> AMP + Diphosphate + L-Arginyl-tRNA(Arg) (R03646, EC 6.1.1.19). Catalysed by arginyl-tRNA synthetase: WQO_14715, WQO_24595.
* L-Asparaginyl-tRNA(Asn) => L-Aspartyl-tRNA(Asn). L-Asparaginyl-tRNA(Asn) + L-Glutamate + Orthophosphate + ADP <=> L-Aspartyl-tRNA(Asn) + L-Glutamine + ATP + H2O (R04212, EC 6.3.5.6). Catalysed by aspartyl-tRNA(Asn)/glutamyl-tRNA(Gln) amidotransferase subunit A: WQO_25400; aspartyl-tRNA(Asn)/glutamyl-tRNA(Gln) amidotransferase subunit B: WQO_25410; aspartyl-tRNA(Asn)/glutamyl-tRNA(Gln) amidotransferase subunit C: WQO_25395.
* L-Cysteine => L-Cysteinyl-tRNA(Cys). ATP + L-Cysteine + tRNA(Cys) <=> AMP + Diphosphate + L-Cysteinyl-tRNA(Cys) (R03650, EC 6.1.1.16). Catalysed by cysteinyl-tRNA synthetase: WQO_15550.
* Glutaminyl-tRNA => L-Glutamyl-tRNA(Gln). Glutaminyl-tRNA + L-Glutamate + Orthophosphate + ADP <=> L-Glutamyl-tRNA(Gln) + L-Glutamine + ATP + H2O (R03905, EC 6.3.5.7). Catalysed by aspartyl-tRNA(Asn)/glutamyl-tRNA(Gln) amidotransferase subunit A: WQO_25400; aspartyl-tRNA(Asn)/glutamyl-tRNA(Gln) amidotransferase subunit B: WQO_25410; aspartyl-tRNA(Asn)/glutamyl-tRNA(Gln) amidotransferase subunit C: WQO_25395.
* Glycine => Glycyl-tRNA(Gly). ATP + Glycine + tRNA(Gly) <=> AMP + Diphosphate + Glycyl-tRNA(Gly) (R03654, EC 6.1.1.14). Catalysed by glycyl-tRNA synthetase: WQO_10395.
* L-Histidine => L-Histidyl-tRNA(His). ATP + L-Histidine + tRNA(His) <=> AMP + Diphosphate + L-Histidyl-tRNA(His) (R03655, EC 6.1.1.21). Catalysed by histidyl-tRNA synthetase: WQO_05265.
* L-Isoleucine => L-Isoleucyl-tRNA(Ile). ATP + L-Isoleucine + tRNA(Ile) <=> AMP + Diphosphate + L-Isoleucyl-tRNA(Ile) (R03656, EC 6.1.1.5). Catalysed by isoleucyl-tRNA synthetase: WQO_08170.
* L-Leucine => L-Leucyl-tRNA. ATP + L-Leucine + tRNA(Leu) <=> AMP + Diphosphate + L-Leucyl-tRNA (R03657, EC 6.1.1.4). Catalysed by leucyl-tRNA synthetase: WQO_10625.
* L-Lysine => L-Lysyl-tRNA. ATP + L-Lysine + tRNA(Lys) <=> AMP + Diphosphate + L-Lysyl-tRNA (R03658, EC 6.1.1.6). Catalysed by lysyl-tRNA synthetase, class I: WQO_14710; lysyl-tRNA synthetase, class II: WQO_15125.
* L-Methionine => L-Methionyl-tRNA. ATP + L-Methionine + tRNA(Met) <=> AMP + Diphosphate + L-Methionyl-tRNA (R03659, EC 6.1.1.10). Catalysed by methionyl-tRNA synthetase: WQO_16785.
* L-Methionyl-tRNA + 10-Formyltetrahydrofolate <=> Tetrahydrofolate + N-Formylmethionyl-tRNA (R03940, EC 2.1.2.9). Catalysed by methionyl-tRNA formyltransferase: WQO_05090, WQO_31850.
* L-Phenylalanine => L-Phenylalanyl-tRNA(Phe). ATP + L-Phenylalanine + tRNA(Phe) <=> AMP + Diphosphate + L-Phenylalanyl-tRNA(Phe) (R03660, EC 6.1.1.20). Catalysed by phenylalanyl-tRNA synthetase alpha chain: WQO_05740; phenylalanyl-tRNA synthetase beta chain: WQO_05735.
* L-Proline => L-Prolyl-tRNA(Pro). ATP + L-Proline + tRNA(Pro) <=> AMP + Diphosphate + L-Prolyl-tRNA(Pro) (R03661, EC 6.1.1.15). Catalysed by prolyl-tRNA synthetase: WQO_26420.
* L-Serine => L-Seryl-tRNA(Ser). ATP + L-Serine + tRNA(Ser) <=> AMP + Diphosphate + L-Seryl-tRNA(Ser) (R03662, EC 6.1.1.11). Catalysed by seryl-tRNA synthetase: WQO_17570.
* L-Threonine => L-Threonyl-tRNA(Thr). ATP + L-Threonine + tRNA(Thr) <=> AMP + Diphosphate + L-Threonyl-tRNA(Thr) (R03663, EC 6.1.1.3). Catalysed by threonyl-tRNA synthetase: thrS (WQO_05385).
* L-Tryptophan => L-Tryptophanyl-tRNA(Trp). ATP + L-Tryptophan + tRNA(Trp) <=> AMP + Diphosphate + L-Tryptophanyl-tRNA(Trp) (R03664, EC 6.1.1.2). Catalysed by tryptophanyl-tRNA synthetase: WQO_16700, WQO_22050.
* L-Valine => L-Valyl-tRNA(Val). ATP + L-Valine + tRNA(Val) <=> AMP + Diphosphate + L-Valyl-tRNA(Val) (R03665, EC 6.1.1.9). Catalysed by valyl-tRNA synthetase: WQO_10835.
* L-Aspartate => L-Aspartyl-tRNA(Asp). tRNA(Asp) + L-Aspartate + ATP <=> L-Aspartyl-tRNA(Asp) + Diphosphate + AMP (R05577, EC 6.1.1.12). Catalysed by aspartyl-tRNA synthetase: WQO_16795.
* L-Glutamate => L-Glutamyl-tRNA(Glu). tRNA(Glu) + L-Glutamate + ATP <=> L-Glutamyl-tRNA(Glu) + Diphosphate + AMP (R05578, EC 6.1.1.17). Catalysed by glutamyl-tRNA synthetase: WQO_25820.
* L-Serine => L-Seryl-tRNA(Sec). ATP + L-Serine + tRNA(Sec) <=> AMP + Diphosphate + L-Seryl-tRNA(Sec) (R08218, EC 6.1.1.11). Catalysed by seryl-tRNA synthetase: WQO_17570.

Other genes on the map:
* WQO_10640: tRNA-Ala [K14218]
* WQO_10650: tRNA-Ala [K14218]
* WQO_13985: tRNA-Ala [K14218]
* WQO_17155: tRNA-Ala [K14218]
* WQO_11225: tRNA-Arg [K14219]
* WQO_14175: tRNA-Arg [K14219]
* WQO_17860: tRNA-Arg [K14219]
* WQO_24585: tRNA-Arg [K14219]
* WQO_10065: tRNA-Asn [K14220]
* WQO_10070: tRNA-Asn [K14220]
* WQO_16265: tRNA-Asp [K14221]
* WQO_16295: tRNA-Asp [K14221]
* WQO_05465: tRNA-Cys [K14222]
* WQO_12540: tRNA-Cys [K14222]
* WQO_13610: tRNA-Gln [K14223]
* WQO_25830: tRNA-Gln [K14223]
* WQO_25845: tRNA-Gln [K14223]
* WQO_16260: tRNA-Glu [K14224]
* WQO_25835: tRNA-Glu [K14224]
* WQO_25840: tRNA-Glu [K14224]
* WQO_25850: tRNA-Glu [K14224]
* WQO_05460: tRNA-Gly [K14225]
* WQO_10870: tRNA-Gly [K14225]
* WQO_16370: tRNA-Gly [K14225]
* WQO_16375: tRNA-Gly [K14225]
* WQO_16400: tRNA-Gly [K14225]
* WQO_18425: tRNA-Gly [K14225]
* WQO_11835: tRNA-His [K14226]
* WQO_17185: tRNA-Ile [K14227]
* WQO_06155: tRNA-Leu [K14228]
* WQO_07730: tRNA-Leu [K14228]
* WQO_12320: tRNA-Leu [K14228]
* WQO_13295: tRNA-Leu [K14228]
* WQO_17065: tRNA-Leu [K14228]
* WQO_29895: tRNA-Leu [K14228]
* WQO_11940: tRNA-Lys [K14229]
* WQO_12000: tRNA-Lys [K14229]
* WQO_12025: tRNA-Lys [K14229]
* WQO_16225: tRNA-Lys [K14229]
* WQO_10060: tRNA-Met [K14230]
* WQO_16175: tRNA-Met [K14230]
* WQO_21235: tRNA-Met [K14230]
* WQO_23910: tRNA-Met [K14230]
* WQO_23920: tRNA-Met [K14230]
* WQO_16270: tRNA-Phe [K14231]
* WQO_10865: tRNA-Pro [K14232]
* WQO_19165: tRNA-Pro [K14232]
* WQO_30985: tRNA-Pro [K14232]
* WQO_31070: tRNA-Pro [K14232]
* WQO_16430: tRNA-Ser [K14233]
* WQO_17655: tRNA-Ser [K14233]
* WQO_17855: tRNA-Ser [K14233]
* WQO_18020: tRNA-Ser [K14233]
* WQO_15515: tRNA-Thr [K14234]
* WQO_19370: tRNA-Thr [K14234]
* WQO_21230: tRNA-Thr [K14234]
* WQO_26660: tRNA-Thr [K14234]
* WQO_21280: tRNA-Trp [K14235]
* WQO_33020: tRNA-Trp [K14235]
* WQO_21145: tRNA-Tyr [K14236]
* WQO_05405: tRNA-Val [K14237]
* WQO_05415: tRNA-Val [K14237]
* WQO_05470: tRNA-Val [K14237]
* WQO_05475: tRNA-Val [K14237]
* WQO_05480: tRNA-Val [K14237]
* WQO_09625: tRNA-Val [K14237]
